Pathway: Purine metabolism - Mesorhizobium erdmanii
KEGG pathway merd00230
Organism: Mesorhizobium erdmanii (Prokaryotes > Bacteria > Alphaproteobacteria > Mesorhizobium)
Genes are placed on KEGG's reference pathway by orthology. The organism may not use every step.
Class: Metabolism > Nucleotide metabolism

De novo purine biosynthesis, PRPP + glutamine => IMP (module M00048, complete in this genome)
(1) 5-Phospho-alpha-D-ribose 1-diphosphate + L-Glutamine => 5-Phosphoribosylamine. 5-Phosphoribosylamine + Diphosphate + L-Glutamate <=> L-Glutamine + 5-Phospho-alpha-D-ribose 1-diphosphate + H2O (R01072, EC 2.4.2.14). Catalysed by amidophosphoribosyltransferase: EB233_23800.
(2) 5-Phosphoribosylamine => 5'-Phosphoribosylglycinamide. ATP + 5-Phosphoribosylamine + Glycine <=> ADP + Orthophosphate + 5'-Phosphoribosylglycinamide (R04144, EC 6.3.4.13). Catalysed by phosphoribosylamine---glycine ligase: purD (EB233_25240).
(3) 5'-Phosphoribosylglycinamide => 5'-Phosphoribosyl-N-formylglycinamide. 10-Formyltetrahydrofolate + 5'-Phosphoribosylglycinamide <=> Tetrahydrofolate + 5'-Phosphoribosyl-N-formylglycinamide (R04325, EC 2.1.2.2). Catalysed by phosphoribosylglycinamide formyltransferase 1: EB233_23355.
(4) 5'-Phosphoribosyl-N-formylglycinamide => 2-(Formamido)-N1-(5'-phosphoribosyl)acetamidine. ATP + 5'-Phosphoribosyl-N-formylglycinamide + L-Glutamine + H2O <=> ADP + Orthophosphate + 2-(Formamido)-N1-(5'-phosphoribosyl)acetamidine + L-Glutamate (R04463, EC 6.3.5.3). Catalysed by phosphoribosylformylglycinamidine synthase subunit PurS: purS (EB233_21365); phosphoribosylformylglycinamidine synthase subunit PurQ / glutaminase: purQ (EB233_21370); phosphoribosylformylglycinamidine synthase subunit PurL: purL (EB233_21400).
(5) 2-(Formamido)-N1-(5'-phosphoribosyl)acetamidine => Aminoimidazole ribotide. ATP + 2-(Formamido)-N1-(5'-phosphoribosyl)acetamidine <=> ADP + Orthophosphate + Aminoimidazole ribotide (R04208, EC 6.3.3.1). Catalysed by phosphoribosylformylglycinamidine cyclo-ligase: EB233_23350.
(6) Aminoimidazole ribotide => 5-Carboxyamino-1-(5-phospho-D-ribosyl)imidazole. ATP + Aminoimidazole ribotide + HCO3- <=> ADP + Orthophosphate + 5-Carboxyamino-1-(5-phospho-D-ribosyl)imidazole (R07404, EC 6.3.4.18). Catalysed by 5-(carboxyamino)imidazole ribonucleotide synthase: EB233_06850.
(7) 5-Carboxyamino-1-(5-phospho-D-ribosyl)imidazole <=> 1-(5-Phospho-D-ribosyl)-5-amino-4-imidazolecarboxylate (R07405, EC 5.4.99.18). Catalysed by 5-(carboxyamino)imidazole ribonucleotide mutase: purE (EB233_06855).
(8) 1-(5-Phospho-D-ribosyl)-5-amino-4-imidazolecarboxylate <=> 1-(5'-Phosphoribosyl)-5-amino-4-(N-succinocarboxamide)-imidazole. ATP + 1-(5-Phospho-D-ribosyl)-5-amino-4-imidazolecarboxylate + L-Aspartate <=> ADP + Orthophosphate + 1-(5'-Phosphoribosyl)-5-amino-4-(N-succinocarboxamide)-imidazole (R04591, EC 6.3.2.6). Catalysed by phosphoribosylaminoimidazole-succinocarboxamide synthase: EB233_21360, EB233_11980.
(9) 1-(5'-Phosphoribosyl)-5-amino-4-(N-succinocarboxamide)-imidazole <=> 1-(5'-Phosphoribosyl)-5-amino-4-imidazolecarboxamide. 1-(5'-Phosphoribosyl)-5-amino-4-(N-succinocarboxamide)-imidazole <=> Fumarate + 1-(5'-Phosphoribosyl)-5-amino-4-imidazolecarboxamide (R04559, EC 4.3.2.2). Catalysed by adenylosuccinate lyase: EB233_21335.
(10) 1-(5'-Phosphoribosyl)-5-amino-4-imidazolecarboxamide => 1-(5'-Phosphoribosyl)-5-formamido-4-imidazolecarboxamide. 10-Formyltetrahydrofolate + 1-(5'-Phosphoribosyl)-5-amino-4-imidazolecarboxamide <=> Tetrahydrofolate + 1-(5'-Phosphoribosyl)-5-formamido-4-imidazolecarboxamide (R04560, EC 2.1.2.3). Catalysed by phosphoribosylaminoimidazolecarboxamide formyltransferase / IMP cyclohydrolase: purH (EB233_05920).
(11) 1-(5'-Phosphoribosyl)-5-formamido-4-imidazolecarboxamide <=> IMP. IMP + H2O <=> 1-(5'-Phosphoribosyl)-5-formamido-4-imidazolecarboxamide (R01127, EC 3.5.4.10). Catalysed by phosphoribosylaminoimidazolecarboxamide formyltransferase / IMP cyclohydrolase: purH.

Adenine ribonucleotide degradation, AMP => Urate (module M00958, complete in this genome)
(1) AMP => IMP. Reaction R00181. No gene is listed for this step.
(2) IMP => Inosine. IMP + H2O <=> Inosine + Orthophosphate (R01126, EC 3.1.3.5). Catalysed by 5'/3'-nucleotidase: EB233_07615, surE (EB233_17990); 5'-nucleotidase / UDP-sugar diphosphatase: EB233_10220.
(3) From the substrate of step 1: AMP => Adenosine. AMP + H2O <=> Adenosine + Orthophosphate (R00183, EC 3.1.3.5). Catalysed by 5'/3'-nucleotidase: EB233_07615, surE; 5'-nucleotidase / UDP-sugar diphosphatase: EB233_10220.
(4) Adenosine => Inosine. Adenosine + H2O <=> Inosine + Ammonia (R01560, EC 3.5.4.4). Catalysed by adenosine deaminase: EB233_09615; purine-nucleoside/S-methyl-5'-thioadenosine phosphorylase / adenosine deaminase: pgeF (EB233_11710).
(5) Inosine <=> Hypoxanthine. Inosine + Orthophosphate <=> Hypoxanthine + alpha-D-Ribose 1-phosphate (R01863, EC 2.4.2.1). Catalysed by purine-nucleoside phosphorylase: EB233_09635; purine-nucleoside phosphorylase: EB233_18870; purine-nucleoside/S-methyl-5'-thioadenosine phosphorylase / adenosine deaminase: pgeF.
(6) Hypoxanthine => Xanthine. Hypoxanthine + NAD+ + H2O <=> Xanthine + NADH + H+ (R01768, EC 1.17.1.4). Catalysed by xanthine dehydrogenase YagR molybdenum-binding subunit: EB233_14405, EB233_14420; xanthine dehydrogenase YagS FAD-binding subunit: EB233_14410, EB233_14425; xanthine dehydrogenase small subunit: xdhA (EB233_01865); xanthine dehydrogenase large subunit: xdhB (EB233_01860); xanthine dehydrogenase YagT iron-sulfur-binding subunit: EB233_14415, EB233_14430.
(7) Xanthine => Urate. Xanthine + NAD+ + H2O <=> Urate + NADH + H+ (R02103, EC 1.17.1.4). Catalysed by xanthine dehydrogenase YagR molybdenum-binding subunit: EB233_14405, EB233_14420; xanthine dehydrogenase YagS FAD-binding subunit: EB233_14410, EB233_14425; xanthine dehydrogenase small subunit: xdhA; xanthine dehydrogenase large subunit: xdhB; xanthine dehydrogenase YagT iron-sulfur-binding subunit: EB233_14415, EB233_14430.

Guanine ribonucleotide biosynthesis, IMP => GDP,GTP (module M00050, complete in this genome)
(1) IMP => Xanthosine 5'-phosphate. IMP + NAD+ + H2O <=> Xanthosine 5'-phosphate + NADH + H+ (R01130, EC 1.1.1.205). Catalysed by IMP dehydrogenase: guaB (EB233_22330).
(2) Xanthosine 5'-phosphate => GMP. ATP + Xanthosine 5'-phosphate + Ammonia <=> AMP + Diphosphate + GMP (R01230, EC 6.3.5.2). Catalysed by GMP synthase (glutamine-hydrolysing): EB233_27775, EB233_05460, EB233_17385. Alternatively: ATP + Xanthosine 5'-phosphate + L-Glutamine + H2O <=> AMP + Diphosphate + GMP + L-Glutamate (R01231, EC 6.3.5.2). Catalysed by GMP synthase (glutamine-hydrolysing): EB233_27775, EB233_05460, EB233_17385.
(3) GMP <=> GDP. ATP + GMP <=> ADP + GDP (R00332, EC 2.7.4.8). Catalysed by guanylate kinase: EB233_23710.
(4) GDP <=> GTP. ATP + GDP <=> ADP + GTP (R00330, EC 2.7.4.6). Catalysed by nucleoside-diphosphate kinase: EB233_23525.

Adenine ribonucleotide biosynthesis, IMP => ADP,ATP (module M00049, complete in this genome)
(1) IMP => N6-(1,2-Dicarboxyethyl)-AMP. GTP + IMP + L-Aspartate <=> GDP + Orthophosphate + N6-(1,2-Dicarboxyethyl)-AMP (R01135, EC 6.3.4.4). Catalysed by adenylosuccinate synthase: EB233_06635.
(2) N6-(1,2-Dicarboxyethyl)-AMP => AMP. N6-(1,2-Dicarboxyethyl)-AMP <=> Fumarate + AMP (R01083, EC 4.3.2.2). Catalysed by adenylosuccinate lyase: EB233_21335.
(3) AMP <=> ADP. ATP + AMP <=> 2 ADP (R00127, EC 2.7.4.3). Catalysed by adenylate kinase: EB233_20365.
(4) ADP <=> ATP. ATP + NDP <=> ADP + Nucleoside triphosphate (R00331, EC 2.7.4.6). Catalysed by nucleoside-diphosphate kinase: EB233_23525.

Guanine ribonucleotide degradation, GMP => Urate (module M00959, complete in this genome)
(1) GMP => Guanosine. GMP + H2O <=> Guanosine + Orthophosphate (R01227, EC 3.1.3.5). Catalysed by 5'/3'-nucleotidase: EB233_07615, surE; 5'-nucleotidase / UDP-sugar diphosphatase: EB233_10220.
(2) Guanosine <=> Guanine. Guanosine + Orthophosphate <=> Guanine + alpha-D-Ribose 1-phosphate (R02147, EC 2.4.2.1). Catalysed by purine-nucleoside phosphorylase: EB233_09635; purine-nucleoside phosphorylase: EB233_18870; purine-nucleoside/S-methyl-5'-thioadenosine phosphorylase / adenosine deaminase: pgeF.
(3) Guanine => Xanthine. Guanine + H2O <=> Xanthine + Ammonia (R01676, EC 3.5.4.3). Catalysed by guanine deaminase: guaD (EB233_01825).
(4) Xanthine => Urate. Reaction R02103 (EB233_14405, EB233_14420, EB233_14410, EB233_14425, xdhA, xdhB, EB233_14415, EB233_14430), as in step 7 of module M00958.

Deoxyribonucleotide biosynthesis, ADP/GDP/CDP/UDP => dATP/dGTP/dCTP/dUTP (module M00053, partly present)
(1) ADP => dADP. dADP + Thioredoxin disulfide + H2O <=> Thioredoxin + ADP (R02017, EC 1.17.4.1). Catalysed by ribonucleoside-diphosphate reductase alpha chain: EB233_21105.
(2) dADP <=> dATP. ATP + dADP <=> ADP + dATP (R01137, EC 2.7.4.6). Catalysed by nucleoside-diphosphate kinase: EB233_23525.
(3) New starting compound: GDP => dGDP. dGDP + Thioredoxin disulfide + H2O <=> GDP + Thioredoxin (R02019, EC 1.17.4.1). Catalysed by ribonucleoside-diphosphate reductase alpha chain: EB233_21105.
(4) dGDP <=> dGTP. ATP + dGDP <=> ADP + dGTP (R01857, EC 2.7.4.6). Catalysed by nucleoside-diphosphate kinase: EB233_23525.
(5) New starting compound: CDP => dCDP. dCDP + Thioredoxin disulfide + H2O <=> Thioredoxin + CDP (R02024, EC 1.17.4.1). Catalysed by ribonucleoside-diphosphate reductase alpha chain: EB233_21105.
(6) dCDP => dCTP. ATP + dCDP <=> ADP + dCTP (R02326, EC 2.7.4.6). Catalysed by nucleoside-diphosphate kinase: EB233_23525.
(7) New starting compound: UDP => dUDP. dUDP + Thioredoxin disulfide + H2O <=> Thioredoxin + UDP (R02018, EC 1.17.4.1). Catalysed by ribonucleoside-diphosphate reductase alpha chain: EB233_21105.
(8) dUDP => dUTP. ATP + dUDP <=> ADP + dUTP (R02331, EC 2.7.4.6). Catalysed by nucleoside-diphosphate kinase: EB233_23525.

Further reactions
  5-Hydroxyisourate => 5-Hydroxy-2-oxo-4-ureido-2,5-dihydro-1H-imidazole-5-carboxylate. 5-Hydroxyisourate + H2O <=> 5-Hydroxy-2-oxo-4-ureido-2,5-dihydro-1H-imidazole-5-carboxylate (R06601, EC 3.5.2.17). Catalysed by 5-hydroxyisourate hydrolase: uraH (EB233_01870).
  (S)-Allantoin <=> Allantoate. (S)-Allantoin + H2O <=> Allantoate (R02425, EC 3.5.2.5). Catalysed by allantoinase: puuE (EB233_01875).
  D-Ribose 5-phosphate => 5-Phospho-alpha-D-ribose 1-diphosphate. ATP + D-Ribose 5-phosphate <=> AMP + 5-Phospho-alpha-D-ribose 1-diphosphate (R01049, EC 2.7.6.1). Catalysed by ribose-phosphate pyrophosphokinase: EB233_08605, EB233_11695.
  1-(5'-Phosphoribosyl)-5-amino-4-imidazolecarboxamide <=> 5-Amino-4-imidazolecarboxyamide. 1-(5'-Phosphoribosyl)-5-amino-4-imidazolecarboxamide + Diphosphate <=> 5-Amino-4-imidazolecarboxyamide + 5-Phospho-alpha-D-ribose 1-diphosphate (R04378, EC 2.4.2.7). Catalysed by adenine phosphoribosyltransferase: EB233_11595.
  AMP => Adenine. AMP + H2O <=> Adenine + D-Ribose 5-phosphate (R00182, EC 3.2.2.4). Catalysed by AMP nucleosidase: EB233_24215.
  Adenine => Hypoxanthine. Adenine + H2O <=> Hypoxanthine + Ammonia (R01244, EC 3.5.4.2). Catalysed by adenine deaminase: ade (EB233_21020).
  Hypoxanthine => IMP. IMP + Diphosphate <=> Hypoxanthine + 5-Phospho-alpha-D-ribose 1-diphosphate (R01132, EC 2.4.2.8). Catalysed by hypoxanthine phosphoribosyltransferase: hpt (EB233_07985).
  Adenine <=> Deoxyadenosine. Deoxyadenosine + Orthophosphate <=> Adenine + 2-Deoxy-D-ribose 1-phosphate (R02557, EC 2.4.2.1). Catalysed by purine-nucleoside phosphorylase: EB233_09635; purine-nucleoside phosphorylase: EB233_18870.
  dAMP <=> dADP. ATP + dAMP <=> ADP + dADP (R01547, EC 2.7.4.3). Catalysed by adenylate kinase: EB233_20365.
  dAMP <=> Deoxyadenosine. dAMP + H2O <=> Deoxyadenosine + Orthophosphate (R02088, EC 3.1.3.5, 3.1.3.89). Catalysed by 5'/3'-nucleotidase: EB233_07615, surE; 5'-nucleotidase: EB233_23980; 5'-nucleotidase / UDP-sugar diphosphatase: EB233_10220.
  Deoxyadenosine => Deoxyinosine. Deoxyadenosine + H2O <=> Deoxyinosine + Ammonia (R02556, EC 3.5.4.4). Catalysed by adenosine deaminase: EB233_09615.
  Deoxyinosine <=> Hypoxanthine. Deoxyinosine + Orthophosphate <=> Hypoxanthine + 2-Deoxy-D-ribose 1-phosphate (R02748, EC 2.4.2.1). Catalysed by purine-nucleoside phosphorylase: EB233_09635; purine-nucleoside phosphorylase: EB233_18870.
  AMP <=> Adenine. AMP + Diphosphate <=> Adenine + 5-Phospho-alpha-D-ribose 1-diphosphate (R00190, EC 2.4.2.7). Catalysed by adenine phosphoribosyltransferase: EB233_11595.
  Adenosine <=> Adenine. Adenosine + Orthophosphate <=> Adenine + alpha-D-Ribose 1-phosphate (R01561, EC 2.4.2.1). Catalysed by purine-nucleoside phosphorylase: EB233_09635; purine-nucleoside phosphorylase: EB233_18870; purine-nucleoside/S-methyl-5'-thioadenosine phosphorylase / adenosine deaminase: pgeF.
  Xanthine => Xanthosine 5'-phosphate. Xanthosine 5'-phosphate + Diphosphate <=> Xanthine + 5-Phospho-alpha-D-ribose 1-diphosphate (R02142, EC 2.4.2.22, 2.4.2.8). Catalysed by hypoxanthine phosphoribosyltransferase: hpt; xanthine phosphoribosyltransferase: EB233_21090.
  Xanthosine 5'-phosphate => Xanthosine. Xanthosine 5'-phosphate + H2O <=> Xanthosine + Orthophosphate (R02719, EC 3.1.3.5). Catalysed by 5'/3'-nucleotidase: EB233_07615, surE; 5'-nucleotidase / UDP-sugar diphosphatase: EB233_10220.
  Xanthosine <=> Xanthine. Xanthosine + Orthophosphate <=> Xanthine + alpha-D-Ribose 1-phosphate (R02297, EC 2.4.2.1). Catalysed by purine-nucleoside phosphorylase: EB233_09635; purine-nucleoside phosphorylase: EB233_18870.
  (S)-Ureidoglycine => (S)-Ureidoglycolate. (S)-Ureidoglycine + H2O <=> (S)-Ureidoglycolate + Ammonia (R05554, EC 3.5.3.26). Catalysed by (S)-ureidoglycine aminohydrolase: EB233_01880.
  (S)-Ureidoglycolate <=> Urea + Glyoxylate. (S)-Ureidoglycolate <=> Glyoxylate + Urea (R00776, EC 4.3.2.3). Catalysed by ureidoglycolate lyase: EB233_01885.
  Urea => HCO3- + Ammonia. Urea + 2 H2O <=> HCO3- + 2 Ammonia (R13420, EC 3.5.1.5). Catalysed by urease subunit alpha: ureC (EB233_02860); urease subunit beta: EB233_02845; urease subunit gamma: EB233_02830.
  Carbamoyl phosphate => HCO3- + Ammonia. ATP + Ammonia + HCO3- <=> ADP + Carbamoyl phosphate + H2O (R00150, EC 2.7.2.2). Catalysed by carbamate kinase: arcC (EB233_28385).
  ATP => AMP. ATP + H2O <=> AMP + Diphosphate (R00087, EC 3.6.1.9). Catalysed by nucleoside triphosphate diphosphatase: EB233_20025.
  ATP => 3',5'-Cyclic AMP. ATP <=> 3',5'-Cyclic AMP + Diphosphate (R00089, EC 4.6.1.1). Catalysed by adenylate cyclase: EB233_04060.
  3',5'-Cyclic AMP => AMP. 3',5'-Cyclic AMP + H2O <=> AMP (R00191, EC 3.1.4.53). Catalysed by 3',5'-cyclic-AMP phosphodiesterase: EB233_07560.
  Guanine => GMP. GMP + Diphosphate <=> Guanine + 5-Phospho-alpha-D-ribose 1-diphosphate (R01229, EC 2.4.2.22, 2.4.2.8). Catalysed by hypoxanthine phosphoribosyltransferase: hpt; xanthine phosphoribosyltransferase: EB233_21090.
  dGTP => dGMP. dGTP + H2O <=> dGMP + Diphosphate (R01855, EC 3.6.1.-). Catalysed by XTP/dITP diphosphohydrolase: rdgB (EB233_03920).
  dGMP <=> Deoxyguanosine. dGMP + H2O <=> Deoxyguanosine + Orthophosphate (R01968, EC 3.1.3.5, 3.1.3.89). Catalysed by 5'/3'-nucleotidase: EB233_07615, surE; 5'-nucleotidase: EB233_23980; 5'-nucleotidase / UDP-sugar diphosphatase: EB233_10220.
  dGMP <=> dGDP. ATP + dGMP <=> ADP + dGDP (R02090, EC 2.7.4.8). Catalysed by guanylate kinase: EB233_23710.
  N6-Succino-2-amino-2'-deoxyadenylate => dZMP. N6-Succino-2-amino-2'-deoxyadenylate <=> dZMP + Fumarate (R12851, EC 4.3.2.2). Catalysed by adenylosuccinate lyase: EB233_21335.
  dZMP => dZDP. dZMP + ATP <=> dZDP + ADP (R12852, EC 2.7.4.8). Catalysed by guanylate kinase: EB233_23710.
  dZDP => dZTP. dZDP + ATP <=> dZTP + ADP (R12853, EC 2.7.4.6). Catalysed by nucleoside-diphosphate kinase: EB233_23525.
  Deoxyguanosine <=> Guanine. Deoxyguanosine + Orthophosphate <=> Guanine + 2-Deoxy-D-ribose 1-phosphate (R01969, EC 2.4.2.1). Catalysed by purine-nucleoside phosphorylase: EB233_09635; purine-nucleoside phosphorylase: EB233_18870.
  dGTP => Deoxyguanosine. dGTP + H2O <=> Deoxyguanosine + Triphosphate (R01856, EC 3.1.5.1). Catalysed by dGTPase: EB233_17940.
  GTP => GMP. GTP + H2O <=> GMP + Diphosphate (R00426, EC 3.6.1.9). Catalysed by nucleoside triphosphate diphosphatase: EB233_20025.
  GTP => Guanosine 3'-diphosphate 5'-triphosphate. ATP + GTP <=> AMP + Guanosine 3'-diphosphate 5'-triphosphate (R00429, EC 2.7.6.5). Catalysed by GTP diphosphokinase / guanosine-3',5'-bis(diphosphate) 3'-diphosphatase: EB233_24080.
  Guanosine 3'-diphosphate 5'-triphosphate <=> Guanosine 3',5'-bis(diphosphate). Guanosine 3'-diphosphate 5'-triphosphate + H2O <=> Guanosine 3',5'-bis(diphosphate) + Orthophosphate (R03409, EC 3.6.1.11, 3.6.1.40). Catalysed by exopolyphosphatase / guanosine-5'-triphosphate,3'-diphosphate pyrophosphatase: EB233_22345, ppx (EB233_23185).
  Guanosine 3',5'-bis(diphosphate) <=> GDP. Guanosine 3',5'-bis(diphosphate) + H2O <=> GDP + Diphosphate (R00336, EC 3.1.7.2). Catalysed by GTP diphosphokinase / guanosine-3',5'-bis(diphosphate) 3'-diphosphatase: EB233_24080.
  GTP => 3',5'-Cyclic GMP. GTP <=> 3',5'-Cyclic GMP + Diphosphate (R00434, EC 4.6.1.1). Catalysed by adenylate cyclase: EB233_04060.
  IDP <=> ITP. ATP + IDP <=> ADP + ITP (R00722, EC 2.7.4.6). Catalysed by nucleoside-diphosphate kinase: EB233_23525.
  ITP => IMP. ITP + H2O <=> IMP + Diphosphate (R00720, EC 3.6.1.66). Catalysed by XTP/dITP diphosphohydrolase: rdgB; nucleoside triphosphate diphosphatase: EB233_20025.
  alpha-D-Ribose 1-phosphate <=> D-Ribose 5-phosphate (R01057, EC 5.4.2.2, 5.4.2.7). Catalysed by phosphoglucomutase: EB233_24675; phosphopentomutase: EB233_32180; phosphomannomutase / phosphoglucomutase: EB233_27620.
  XTP => Xanthosine 5'-phosphate. XTP + H2O <=> Xanthosine 5'-phosphate + Diphosphate (R02720, EC 3.6.1.66). Catalysed by XTP/dITP diphosphohydrolase: rdgB.
  dIDP <=> dITP. ATP + dIDP <=> ADP + dITP (R03530, EC 2.7.4.6). Catalysed by nucleoside-diphosphate kinase: EB233_23525.
  dITP => 2'-Deoxyinosine 5'-phosphate. dITP + H2O <=> 2'-Deoxyinosine 5'-phosphate + Diphosphate (R03531, EC 3.6.1.66). Catalysed by XTP/dITP diphosphohydrolase: rdgB.
  2',3'-Cyclic AMP => 3'-AMP. 2',3'-Cyclic AMP + H2O <=> 3'-AMP (R03537, EC 3.1.4.16). Catalysed by 2',3'-cyclic-nucleotide 2'-phosphodiesterase / 3'-nucleotidase: EB233_20170; 2',3'-cyclic-nucleotide 2'-phosphodiesterase: EB233_06360.
  3'-AMP => Adenosine. 3'-AMP + H2O <=> Adenosine + Orthophosphate (R01562, EC 3.1.3.6). Catalysed by 2',3'-cyclic-nucleotide 2'-phosphodiesterase / 3'-nucleotidase: EB233_20170; 5'/3'-nucleotidase: EB233_07615, surE.
  2',3'-Cyclic GMP => Guanosine 3'-phosphate. 2',3'-Cyclic GMP + H2O <=> Guanosine 3'-phosphate (R05135, EC 3.1.4.16). Catalysed by 2',3'-cyclic-nucleotide 2'-phosphodiesterase / 3'-nucleotidase: EB233_20170; 2',3'-cyclic-nucleotide 2'-phosphodiesterase: EB233_06360.
  Guanosine 3'-phosphate => Guanosine. Guanosine 3'-phosphate + H2O <=> Guanosine + Orthophosphate (R02148, EC 3.1.3.6). Catalysed by 2',3'-cyclic-nucleotide 2'-phosphodiesterase / 3'-nucleotidase: EB233_20170; 5'/3'-nucleotidase: EB233_07615, surE.
  Sulfate => Adenylyl sulfate. ATP + Sulfate <=> Diphosphate + Adenylyl sulfate (R00529, EC 2.7.7.4). Catalysed by bifunctional enzyme CysN/CysC: cysN (EB233_24745); sulfate adenylyltransferase subunit 2: cysD (EB233_24750).
  Adenylyl sulfate => 3'-Phosphoadenylyl sulfate. ATP + Adenylyl sulfate <=> ADP + 3'-Phosphoadenylyl sulfate (R00509, EC 2.7.1.25). Catalysed by bifunctional enzyme CysN/CysC: cysN.

Modules complete in this genome
  De novo purine biosynthesis, PRPP + glutamine => IMP (M00048)
  Adenine ribonucleotide biosynthesis, IMP => ADP,ATP (M00049)
  Guanine ribonucleotide biosynthesis, IMP => GDP,GTP (M00050)
  PRPP biosynthesis, ribose-5P => PRPP (M00005)
  Guanine ribonucleotide degradation, GMP => Urate (M00959)
  Adenine ribonucleotide degradation, AMP => Urate (M00958)
